Organism: Lolium perenne
Source: MapMan bin assignment (PLAZA 5.0)

Genes assigned to this bin (1):
- V3.Lp_chr4_0G17122

MapMan bin: Redox homeostasis > controlled reactive oxygen generation > xanthine dehydrogenase
Identifier: 10.1.2
Parent bin: Redox homeostasis > controlled reactive oxygen generation
